MapMan bin: RNA homeostasis > plastidial mRNA homeostasis > mRNA degradosome
Species: Solanum tuberosum
Database: MapMan bin assignment (Mercator4 v7, UniTato)
Identifier: 16.4.14
Parent bin: RNA homeostasis > plastidial mRNA homeostasis
Child terms with annotated genes: RNA homeostasis > plastidial mRNA homeostasis > mRNA degradosome > endoribonuclease *(RNase E) (1); RNA homeostasis > plastidial mRNA homeostasis > mRNA degradosome > exoribonuclease *(RNase J) (1); RNA homeostasis > plastidial mRNA homeostasis > mRNA degradosome > endoribonuclease *(CSP41) (2)

RNA homeostasis > plastidial mRNA homeostasis > mRNA degradosome > endoribonuclease *(RNase E) (1):
- Soltu.DM.02G023140

RNA homeostasis > plastidial mRNA homeostasis > mRNA degradosome > exoribonuclease *(RNase J) (1):
Soltu.DM.03G024640

RNA homeostasis > plastidial mRNA homeostasis > mRNA degradosome > endoribonuclease *(CSP41) (2):
Soltu.DM.06G028610, Soltu.DM.09G019730
